Protein biosynthesis > organelle machinery > mitochondrial ribosome > large ribosomal subunit proteome > component mtRPL15
Carica papaya, MapMan bin assignment (PLAZA 5.0)

Identifier: 17.7.1.1.14
Parent bin: Protein biosynthesis > organelle machinery > mitochondrial ribosome > large ribosomal subunit proteome

Genes assigned to this bin (1):
- Cpa.g.sc42.91
